5-phospho-alpha-D-ribose 1-diphosphate biosynthesis in Segatella salivae DSM 15606

Class: Metabolic intermediate biosynthesis. Proteins placed by automatic annotation (unreviewed entries).

Sub-pathway: 5-phospho-alpha-D-ribose 1-diphosphate from D-ribose 5-phosphate (route I)
Step 1 of 1: ribose-phosphate diphosphokinase (EC 2.7.6.1). Genes: prs (HMPREF9420_2683, E6MT65)
  D-ribose 5-phosphate + ATP = 5-phospho-alpha-D-ribose 1-diphosphate + AMP + H(+) [RHEA:15609]
